# Pseudomonas sp. FP2254

Carbohydrate-active enzymes of this genome, by CAZy family (locus or protein name [GenBank protein]).
Taxonomy ID: 2954087
Lineage: cellular organisms; Bacteria; Pseudomonadati; Pseudomonadota; Gammaproteobacteria; Pseudomonadales; Pseudomonadaceae; Pseudomonas; unclassified Pseudomonas
Glycoside Hydrolases (GH) in 39 proteins; GlycosylTransferases (GT) in 39 proteins; Polysaccharide Lyases (PL) in 2 proteins; Carbohydrate Esterases (CE) in 4 proteins; Auxiliary Activitys (AA) in 1 proteins; Carbohydrate-Binding Modules (CBM) in 8 proteins

GH3 (4): PSH94_16325 [WLH39173.1]; PSH94_05440 (BglX) [WLH42006.1]; PSH94_07955 (NagZ) [WLH42490.1]; PSH94_07250 (BglX) [WLH42359.1]
GH13 (5): PSH94_11540 [WLH43167.1]; PSH94_20680 (TreC) [WLH39985.1]; PSH94_13695 [WLH38677.1]; PSH94_13555 (TreS) [WLH38652.1]; PSH94_11545 (TreS) [WLH43168.1]
GH15 (1): PSH94_09635 [WLH42802.1]
GH17 (1): PSH94_08945 [WLH42681.1]
GH17+GT2 (1): PSH94_06620 [WLH42236.1]
GH19 (2): PSH94_06115 [WLH42138.1]; PSH94_06280 [WLH42168.1]
GH23 (5): PSH94_08470 [WLH42587.1]; PSH94_07890 [WLH42477.1]; PSH94_18605 [WLH39595.1]; PSH94_20655 (MltF) [WLH39981.1]; PSH94_23615 [WLH40531.1]
GH23+CBM50+CBM50 (1): PSH94_10980 [WLH43062.1]
GH39 (1): PSH94_09590 [WLH42793.1]
GH50 (1): PSH94_06935 [WLH42297.1]
GH68 (1): PSH94_10250 [WLH42920.1]
GH73 (1): PSH94_17835 (FlgJ) [WLH39447.1]
GH77 (1): PSH94_13690 (MalQ) [WLH38676.1]
GH102 (1): PSH94_23900 [WLH40586.1]
GH103 (2): PSH94_22350 (MltB) [WLH40294.1]; PSH94_22315 [WLH40288.1]
GH186 (3): PSH94_01750 [WLH41308.1]; PSH94_06380 [WLH42188.1]; PSH94_05445 [WLH42007.1]
GHnc (4): PSH94_14460 [WLH38821.1]; PSH94_12440 [WLH43339.1]; PSH94_19085 (MltG) [WLH39685.1]; PSH94_22345 [WLH40293.1]
GT2 (11): PSH94_13110 (ArnC) [WLH38566.1]; PSH94_08340 [WLH42562.1]; PSH94_13725 [WLH38683.1]; PSH94_01755 (MdoH) [WLH41309.1]; PSH94_02285 [WLH41412.1]; PSH94_09610 [WLH42797.1]; PSH94_00740 (PgaC) [WLH41121.1]; PSH94_04815 (Alg8) [WLH41889.1]; PSH94_08350 [WLH42564.1]; PSH94_08330 [WLH42561.1]; PSH94_02085 [WLH41372.1]
GT4 (7): PSH94_09585 [WLH42792.1]; PSH94_02280 [WLH41411.1]; PSH94_21180 [WLH40082.1]; PSH94_09595 [WLH42794.1]; PSH94_20185 [WLH39890.1]; PSH94_02230 [WLH41401.1]; PSH94_09580 [WLH42791.1]
GT5 (1): PSH94_13680 (GlgA) [WLH38674.1]
GT9 (2): PSH94_02225 (WaaC) [WLH41400.1]; PSH94_02220 (WaaF) [WLH41399.1]
GT19 (1): PSH94_06740 (LpxB) [WLH42260.1]
GT28 (1): PSH94_04610 (MurG) [WLH41848.1]
GT30 (1): PSH94_02330 (WaaA) (fragment) [WLH41420.1]
GT35 (1): PSH94_01650 [WLH41289.1]
GT51 (5): PSH94_25845 (PbpC) [WLH40957.1]; PSH94_21485 (MrcB) [WLH40135.1]; PSH94_03005 (PbpC) [WLH41551.1]; PSH94_01950 [WLH41347.1]; PSH94_24240 (MtgA) [WLH40651.1]
GT83 (2): PSH94_13125 (ArnT) [WLH38569.1]; PSH94_16190 (ArnT) [WLH39146.1]
GT104 (1): PSH94_08590 (EarP) [WLH42611.1]
GT119 (2): PSH94_22355 (RodA) [WLH43557.1]; PSH94_04605 (FtsW) [WLH43453.1]
GT121 (1): PSH94_02290 [WLH41413.1]
GTnc (2): PSH94_11480 [WLH43155.1]; PSH94_11015 (fragment) [WLH43067.1]
PL5 (1): PSH94_04785 [WLH41883.1]
PL7 (1): PSH94_23835 [WLH40573.1]
CE4 (1): PSH94_17415 (PuuE) [WLH39368.1]
CE4+GH153 (1): PSH94_00735 (PgaB) [WLH41120.1]
CE9 (1): PSH94_20615 (NagA) [WLH39973.1]
CE11 (1): PSH94_04640 (LpxC) [WLH41854.1]
AA10 (1): PSH94_23605 [WLH40529.1]
CBM5 (1): PSH94_14080 [WLH38749.1]
CBM48+GH13 (3): PSH94_13705 (GlgX) [WLH38679.1]; PSH94_13685 (TreZ) [WLH38675.1]; PSH94_11550 (GlgB) [WLH43169.1]
CBM50 (3): PSH94_02460 [WLH41445.1]; PSH94_01320 (LysM) [WLH41227.1]; PSH94_06825 [WLH42276.1]